Pathway: Selenocompound metabolism - Xenorhabdus griffiniae
KEGG pathway xgr00450
Organism: Xenorhabdus griffiniae (Prokaryotes > Bacteria > Enterobacteria > Xenorhabdus)
The steps and any description are KEGG's general ones. This genome's genes are matched to them by orthology.
Only part of this genome's gene assignments is listed here.
Class: Metabolism > Metabolism of other amino acids

Reactions:
- Hydrogen selenide => Selenophosphoric acid. ATP + Hydrogen selenide + H2O <=> AMP + Selenophosphoric acid + Orthophosphate (R03595, EC 2.7.9.3). Catalysed by selenide, water dikinase: selD (QL128_09760).
- L-Seryl-tRNA(Sec) + Selenophosphoric acid => L-Selenocysteinyl-tRNA(Sec). L-Seryl-tRNA(Sec) + Selenophosphoric acid <=> L-Selenocysteinyl-tRNA(Sec) + Orthophosphate (R08219, EC 2.9.1.1). Catalysed by L-seryl-tRNA(Ser) seleniumtransferase: selA (QL128_20835).
- Selenate => Adenylyl selenate. ATP + Selenate <=> Diphosphate + Adenylyl selenate (R04929, EC 2.7.7.4). Catalysed by sulfate adenylyltransferase subunit 1: cysN (QL128_03740); sulfate adenylyltransferase subunit 2: cysD (QL128_03735).
- Se-Methyl-L-selenocysteine => Methaneselenol. Se-Methyl-L-selenocysteine + H2O <=> Pyruvate + Ammonia + Methaneselenol (R09366, EC 4.4.1.1). Catalysed by cystathionine gamma-lyase: QL128_04125, QL128_18865.
- L-Selenocysteine => L-Selenocystathionine. O-Phosphorylhomoserine + L-Selenocysteine <=> L-Selenocystathionine + Orthophosphate (R04944, EC 2.5.1.48). Catalysed by cystathionine gamma-synthase: metB (QL128_20295).
- L-Selenocystathionine => Selenohomocysteine. L-Selenocystathionine + H2O <=> Selenohomocysteine + Ammonia + Pyruvate (R04941, EC 4.4.1.13). Catalysed by cysteine-S-conjugate beta-lyase: metC (QL128_17330).
- Selenohomocysteine => L-Selenomethionine. Selenohomocysteine + 5-Methyltetrahydropteroyltri-L-glutamate <=> L-Selenomethionine + Tetrahydropteroyltri-L-glutamate (R09365, EC 2.1.1.14). Catalysed by 5-methyltetrahydropteroyltriglutamate--homocysteine methyltransferase: metE (QL128_03525).
- L-Selenomethionine => Methaneselenol. L-Selenomethionine + H2O <=> Methaneselenol + Ammonia + 2-Oxobutanoate (R04770, EC 4.4.1.1). Catalysed by cystathionine gamma-lyase: QL128_04125, QL128_18865.
- L-Selenomethionine => Selenomethionyl-tRNA(Met). ATP + L-Selenomethionine + tRNA(Met) <=> AMP + Diphosphate + Selenomethionyl-tRNA(Met) (R04773, EC 6.1.1.10). Catalysed by methionyl-tRNA synthetase: metG (QL128_12940).
- L-Selenocysteine => L-Selenocystathionine. O-Succinyl-L-homoserine + L-Selenocysteine <=> L-Selenocystathionine + Succinate (R04946, EC 2.5.1.48). Catalysed by cystathionine gamma-synthase: metB.
- Selenite => Hydrogen selenide. Hydrogen selenide + 3 NADP+ + 3 H2O <=> Selenite + 3 NADPH + 5 H+ (R03596, EC 1.8.1.9). Catalysed by thioredoxin reductase (NADPH): trxB (QL128_12725).
- Methylselenic acid => Methaneselenol. 2 NADPH + 2 H+ + Methylselenic acid <=> 2 NADP+ + 2 H2O + Methaneselenol (R09372, EC 1.8.1.9). Catalysed by thioredoxin reductase (NADPH): trxB.
